# Vesicle trafficking > post-Golgi trafficking > target membrane fusion > membrane fusion complexes > Qc-type SNARE components > Bs14-group component

Organism: Helianthus annuus
Source: MapMan bin assignment (PLAZA 5.0)

Genes assigned to this bin (3):
- HanXRQChr12g0378871
- HanXRQChr12g0386211
- HanXRQChr01g0014261

Identifier: 22.3.5.1.4.4
Parent bin: Vesicle trafficking > post-Golgi trafficking > target membrane fusion > membrane fusion complexes > Qc-type SNARE components
